Pathway: D-Amino acid metabolism - Antarcticirhabdus aurantiaca
KEGG pathway jav00470
Organism: Antarcticirhabdus aurantiaca (Prokaryotes > Bacteria > Alphaproteobacteria > Antarcticirhabdus)
The steps and any description are KEGG's general ones. This genome's genes are matched to them by orthology.
Class: Metabolism > Metabolism of other amino acids

Hydroxyproline degradation, trans-4-hydroxy-L-proline => 2-oxoglutarate (module M00948, partly present):
1. Hydroxyproline <=> cis-4-Hydroxy-D-proline (R03296, EC 5.1.1.8). Catalysed by 4-hydroxyproline epimerase: OXU80_05810.
2. cis-4-Hydroxy-D-proline => 1-Pyrroline-4-hydroxy-2-carboxylate. Reaction R11428. No gene is listed for this step.
3. 1-Pyrroline-4-hydroxy-2-carboxylate => 2,5-Dioxopentanoate. 1-Pyrroline-4-hydroxy-2-carboxylate + H2O <=> 2,5-Dioxopentanoate + Ammonia (R02280, EC 3.5.4.22). Catalysed by 1-pyrroline-4-hydroxy-2-carboxylate deaminase: OXU80_05845.
4. 2,5-Dioxopentanoate => 2-Oxoglutarate. 2,5-Dioxopentanoate + NADP+ + H2O <=> 2-Oxoglutarate + NADPH + H+ (R00264, EC 1.2.1.26). Catalysed by 2,5-dioxopentanoate dehydrogenase: OXU80_02505.

Further reactions:
- D-Ornithine <=> 5-Amino-2-oxopentanoic acid. D-Ornithine + 2-Oxo acid <=> 5-Amino-2-oxopentanoic acid + D-Amino acid (R02459, EC 2.6.1.21). Catalysed by D-alanine transaminase: OXU80_09660.
- D-Arginine <=> 5-Guanidino-2-oxopentanoate. D-Arginine + 2-Oxo acid <=> 5-Guanidino-2-oxopentanoate + D-Amino acid (R02924, EC 2.6.1.21). Catalysed by D-alanine transaminase: OXU80_09660.
- L-Alanine <=> D-Alanine (R00401, EC 5.1.1.1). Catalysed by alanine racemase: alr (OXU80_15605).
- D-Alanine <=> Pyruvate. D-Alanine + 2-Oxoglutarate <=> Pyruvate + D-Glutamate (R01148, EC 2.6.1.21). Catalysed by D-alanine transaminase: OXU80_09660.
- D-Alanine => D-Alanyl-D-alanine. ATP + 2 D-Alanine <=> ADP + Orthophosphate + D-Alanyl-D-alanine (R01150, EC 6.3.2.4). Catalysed by D-alanine-D-alanine ligase: OXU80_16770.
- D-Alanine <=> Pyruvate. D-Amino acid + Pyruvate <=> 2-Oxo acid + D-Alanine (R01344, EC 2.6.1.21). Catalysed by D-alanine transaminase: OXU80_09660.
- L-Aspartate <=> D-Aspartate (R00491, EC 5.1.1.13). Catalysed by aspartate racemase: OXU80_27730.
- D-Glutamine => D-Glutamate. D-Glutamine + H2O <=> D-Glutamate + Ammonia (R01579, EC 3.5.1.2). Catalysed by glutaminase: OXU80_12775; phosphoribosylformylglycinamidine synthase subunit PurQ / glutaminase: purQ (OXU80_11045).
- D-Glutamate => UDP-N-acetylmuramoyl-L-alanyl-D-glutamate. ATP + UDP-N-acetylmuramoyl-L-alanine + D-Glutamate <=> ADP + Orthophosphate + UDP-N-acetylmuramoyl-L-alanyl-D-glutamate (R02783, EC 6.3.2.9). Catalysed by UDP-N-acetylmuramoylalanine--D-glutamate ligase: murD (OXU80_16800).
- N-Acetyl-D-glutamate <=> N-Acetyl-L-glutamate (R13097, EC 5.1.1.25). Catalysed by L-Ala-D/L-Glu epimerase / N-acetyl-D-glutamate racemase: OXU80_10855.
- L-Glutamate <=> D-Glutamate (R00260, EC 5.1.1.3). Catalysed by glutamate racemase: murI (OXU80_10985).
- D-Phenylalanine => Phenylpyruvate. D-Phenylalanine + H2O + Quinone <=> Phenylpyruvate + Ammonia + Hydroquinone (R01374, EC 1.4.5.1). Catalysed by D-amino-acid dehydrogenase: OXU80_15610, OXU80_19285.
- D-Phenylalanine <=> Phenylpyruvate. D-Phenylalanine + 2-Oxoglutarate <=> Phenylpyruvate + D-Glutamate (R01582, EC 2.6.1.21). Catalysed by D-alanine transaminase: OXU80_09660.
- LL-2,6-Diaminoheptanedioate <=> meso-2,6-Diaminoheptanedioate (R02735, EC 5.1.1.7). Catalysed by diaminopimelate epimerase: dapF (OXU80_23260).
- meso-2,6-Diaminoheptanedioate => L-Lysine. meso-2,6-Diaminoheptanedioate <=> L-Lysine + CO2 (R00451, EC 4.1.1.20). Catalysed by diaminopimelate decarboxylase: lysA (OXU80_06440).
- D-Lysine => 6-Amino-2-oxohexanoate. D-Lysine + 2-Oxo acid <=> 6-Amino-2-oxohexanoate + D-Amino acid (R02851, EC 2.6.1.21). Catalysed by D-alanine transaminase: OXU80_09660.
